Path2Models BMID000000140908: Tropane, piperidine and pyridine alkaloid biosynthesis
Organism: Vibrio sp. EJY3
4 reactions and 7 genes.
The model assigns no subsystems; reactions are grouped by the KEGG pathway of their KEGG reaction, so a group may be only a fragment of its pathway. Arrows are two-way because the pipeline did not curate directions.

- 2-oxoglutarate + L-phenylalanine ⇌ keto-phenylpyruvate + L-glutamate in the intracellular. L-Phenylalanine:2-oxoglutarate aminotransferase (EC 2.6.1.1, 2.6.1.24, 2.6.1.42, 2.6.1.5, 2.6.1.57, 2.6.1.58, 2.6.1.60, 2.6.1.7, 2.6.1.9), encoded by VEJY3_10015 or VEJY3_23021 or VEJY3_05565 or VEJY3_17041 or MetaCyc_GJV8_4014_MONOMER or MetaCyc_GJV8_4666_MONOMER or MetaCyc_GJV8_2038_MONOMER. KEGG R00694.
- pyruvate + L-phenylalanine ⇌ keto-phenylpyruvate + L-alanine zwitterion in the intracellular. L-phenylalanine:pyruvate aminotransferase (EC 2.6.1.58), encoded by VEJY3_05565 or VEJY3_10015 or VEJY3_17041 or VEJY3_23021. KEGG R00692.
- H2O + L-lysinium(1+) + NAD(+) ⇌ H(+) + NADH(2-) + NH4(+) + allysine zwitterion in the intracellular. L-Lysine:NAD+ 6-oxidoreductase (deaminating) (EC 1.4.1.18), no gene assigned. KEGG R00446.
- H(+) + H2O + L-1-piperideine-6-carboxylate ⇌ allysine zwitterion in the intracellular. (S)-2-Amino-6-oxohexanoate hydro-lyase (spontaneous) (EC 1.4.1.18), no gene assigned. KEGG R02317.

Genes: VEJY3_10015, VEJY3_23021, VEJY3_05565, VEJY3_17041, MetaCyc_GJV8_4014_MONOMER, MetaCyc_GJV8_4666_MONOMER, MetaCyc_GJV8_2038_MONOMER